One subsystem of Path2Models BMID000000140835, a genome-scale metabolic model of Zea mays: 29 reactions and 48 genes.
The model assigns no subsystems; reactions are grouped by the KEGG pathway of their KEGG reaction, so a group may be only a fragment of its pathway. Arrows are two-way because the pipeline did not curate directions.

- ATP + L-aspartate(1-) <=> 4-phosphonato-L-aspartic acid(2-) + ADP in the intracellular. ATP:L-aspartate 4-phosphotransferase (EC 2.7.2.4), encoded by LOC100279553 or AKHSDH1 or LOC542708.
- H(+) + 4-phosphonato-L-aspartic acid(2-) + NADPH <=> L-aspartate 4-semialdehyde + NADP(+) + phosphate in the intracellular. L-Aspartate-4-semialdehyde:NADP+ oxidoreductase (phosphorylating) (EC 1.2.1.11), encoded by LOC100191334.
- H(+) + NADH(2-) + L-aspartate 4-semialdehyde <=> L-homoserine zwitterion + NAD(+) in the intracellular. L-Homoserine:NAD+ oxidoreductase (EC 1.1.1.3), encoded by AKHSDH1 or LOC542708.
- H(+) + O-phosphonato-L-homoserine(2-) + ADP <=> ATP + L-homoserine zwitterion in the intracellular. ATP:L-homoserine O-phosphotransferase (EC 2.7.1.39), encoded by LOC100216919.
- H(+) + L-aspartate 4-semialdehyde + NADPH <=> L-homoserine zwitterion + NADP(+) in the intracellular. L-homoserine:NADP+ oxidoreductase (EC 1.1.1.3), encoded by AKHSDH1 or LOC542708.
- H2O + betaine aldehyde + NADP(+) <=> 2 H(+) + betaine + NADPH in the intracellular. p-Cumic alcohol:NADP+ oxidoreductase (EC 1.2.1.8), encoded by LOC100282748 or AMADH1A or LOC541949 or LOC606443.
- H2O + betaine aldehyde + NAD(+) <=> 2 H(+) + NADH(2-) + betaine in the intracellular. p-cumic alcohol:NAD+ oxidoreductase (EC 1.2.1.3, 1.2.1.8), encoded by LOC100282748 or AMADH1A or LOC541949 or LOC606443.
- homocysteine zwitterion + betaine <=> N,N-dimethylglycine zwitterion + L-methionine zwitterion in the intracellular. Trimethylaminoacetate:L-homosysteine S-methyltransferase (EC 2.1.1.5), encoded by LOC100286153 or LOC541873 or LOC541874 or HMT-3 or LOC541876.
- H(+) + NADH(2-) + 3-phospho-hydroxypyruvate <=> 3-phospho-D-glycerate + NAD(+) in the intracellular. 3-Phospho-D-glycerate:NAD+ 2-oxidoreductase (EC 1.1.1.95), encoded by LOC100280688 or LOC100280735 or LOC100281928 or LOC100280735.
- 3-phospho-D-glycerate <=> 2-phospho-D-glycerate in the intracellular. 2-Phospho-D-glycerate 2,3-phosphomutase (EC 5.4.2.1, 5.4.2.4), encoded by LOC100191671 or 100273347 or LOC100284555 or LOC100381658 or LOC100381976 or LOC542578.
- H(+) + 3-phospho-D-glycerate + ADP <=> D-glycerate + ATP in the intracellular. ATP:(R)-glycerate 3-phosphotransferase (EC 2.7.1.31), encoded by LOC100274052.
- H(+) + NADH(2-) + 3-hydroxypyruvate <=> D-glycerate + NAD(+) in the intracellular. D-Glycerate:NAD+ 2-oxidoreductase (EC 1.1.1.26, 1.1.1.29, 1.1.1.79, 1.1.1.81), encoded by LOC100193709 or LOC100281069 or LOC100283723.
- H(+) + 3-hydroxypyruvate + NADPH <=> D-glycerate + NADP(+) in the intracellular. D-Glycerate:NADP+ 2-oxidoreductase (EC 1.1.1.79, 1.1.1.81, 1.1.1.92), encoded by LOC100193709 or LOC100281069 or LOC100283723.
- H(+) + NADH(2-) + lipoylprotein <=> dihydrolipoylprotein + NAD(+) in the intracellular. dihydrolipoylprotein:NAD+ oxidoreductase (EC 1.8.1.4), encoded by LOC100383599 or LOC100501719.
- NH4(+) + dihydrolipoylprotein + (6R)-5,10-methylenetetrahydrofolate <=> (6S)-5,6,7,8-tetrahydrofolate + S(8)-aminomethyldihydrolipoylprotein in the intracellular. S-aminomethyldihydrolipoylprotein:(6S)-tetrahydrofolate aminomethyltransferase (ammonia-forming) (EC 2.1.2.10), encoded by LOC100279332 or LOC100191532 or LOC100192461 or 100272918 or 100285501 or LOC100286146.
- (6R)-5,10-methylenetetrahydrofolate + H2O + glycine <=> L-serine + (6S)-5,6,7,8-tetrahydrofolate in the intracellular. 5,10-Methylenetetrahydrofolate:glycine hydroxymethyltransferase (EC 2.1.2.1), encoded by LOC100191532 or LOC100192461 or 100272918 or 100285501 or LOC100286146 or LOC100279332.
- L-serine <=> D-serine zwitterion in the intracellular. serine racemase (EC 5.1.1.10, 5.1.1.18), encoded by LOC100216615.
- L-serine + glyoxylate <=> glycine + 3-hydroxypyruvate in the intracellular. L-Serine:glyoxylate aminotransferase (EC 2.6.1.45), encoded by LOC100281949 or LOC100191532 or LOC100192461 or 100272918 or 100285501 or LOC100286146.
- glycine + acetaldehyde <=> L-allothreonine zwitterion in the intracellular. L-Allothreonine acetaldehyde-lyase (EC 4.1.2.48, 4.1.2.49, 4.1.2.5), encoded by LOC100282861 or LOC100272842.
- glycine + acetaldehyde <=> L-threonine zwitterion in the intracellular. L-threonine acetaldehyde-lyase (glycine-forming) (EC 4.1.2.48, 4.1.2.5), encoded by LOC100282861 or LOC100272842.
- O-phosphonato-L-homoserine(2-) + H2O <=> L-threonine zwitterion + phosphate in the intracellular. O-phospho-L-homoserine phosphate-lyase (adding water;L-threonine-forming) (EC 4.2.3.1, 4.2.99.2), encoded by LOC100283397.
- 2-oxoglutarate + glycine <=> glyoxylate + L-glutamate in the intracellular. Glycine:2-oxoglutarate aminotransferase (EC 2.6.1.4, 2.6.1.44), encoded by LOC100284842 or LOC100279249 or LOC100281949 or LOC100384690 or LOC100279249.
- 2-oxoglutarate + O-phospho-L-serine <=> 3-phospho-hydroxypyruvate + L-glutamate in the intracellular. 3-Phosphoserine:2-oxoglutarate aminotransferase (EC 2.6.1.52), encoded by LOC100284817.
- H2O + 2 ferricytochrome c + glycine <=> 2 H(+) + NH4(+) + 2 ferrocytochrome c + glyoxylate in the intracellular. Glycine:ferricytochrome-c oxidoreductase (deaminating) (EC 1.4.2.1), encoded by LOC100279249 or LOC100281949 or LOC100284842 or LOC100384690 or LOC100279249.
- H2O + glycine + dioxygen <=> NH4(+) + hydrogen peroxide + glyoxylate in the intracellular. glycine:oxygen oxidoreductase (deaminating) (EC 1.4.3.19, 1.4.3.3), encoded by LOC100279249 or LOC100281949 or LOC100284842 or LOC100384690 or LOC100279249.
- NH4(+) + hydrogen peroxide + methylglyoxal <=> ammonioacetone + H2O + dioxygen in the intracellular. aminoacetone:oxygen oxidoreductase(deaminating) (EC 1.4.3.21, 1.4.3.4), encoded by LOC100383438.
- pyruvate + L-serine <=> L-alanine zwitterion + 3-hydroxypyruvate in the intracellular. L-Serine:pyruvate aminotransferase (EC 2.6.1.51), encoded by LOC100281949.
- H2O + O-phospho-L-serine <=> L-serine + phosphate in the intracellular. O-phospho-L-serine phosphohydrolase (EC 3.1.3.2, 3.1.3.26, 3.1.3.3, 3.1.3.8), encoded by LOC100285190.
- H2O + D-glyceraldehyde 3-phosphate + L-tryptophan zwitterion <=> L-serine + (1S,2R)-1-C-(indol-3-yl)glycerol 3-phosphate(2-) in the intracellular. L-serine hydro-lyase [adding 1-C-(indol-3-yl)glycerol 3-phosphate; L-tryptophan and glyceraldehyde-3-phosphate-forming] (EC 4.2.1.20), encoded by LOC100170238 or LOC100170238 or LOC541855.

Subsystem: Glycine, serine and threonine metabolism